MapMan bin: Solute transport > carrier-mediated transport > nucleoside transporter (ENT)
Species: Miscanthus sinensis
Database: MapMan bin assignment (PLAZA 5.0)
Identifier: 24.2.16
Parent bin: Solute transport > carrier-mediated transport

Genes assigned to this bin (11):
- Misin03G328400
- Misin03G328500
- Misin03G328600
- Misin03G328800
- Misin03G329100
- Misin04G320000
- Misin04G320300
- Misin04G320400
- Misin04G320500
- Misin07G136300
- Misin18G050800
